Organism: Camellia sinensis
Source: TeaCyc enzyme list, placed on PMN pathways by enzyme name (computationally predicted pathway/genome database)

Reaction steps:
1. glycerone phosphate + NADH + H+ => sn-glycerol 3-phosphate + NAD+ (EC 1.1.1.8)
   enzyme: glycerol 3-phosphate dehydrogenase, encoded by CSS0041617, CSS0021502, CSS0022745, CSS0000987, CSS0005299, CSS0005700, CSS0006863, CSS0030170, CSS0033068, CSS0015599
   enzyme: Glycerol-3-phosphate dehydrogenase, encoded by CSS0000572, CSS0002523, CSS0003260, CSS0011029, CSS0013186, CSS0013740, CSS0014006, CSS0034710, CSS0016001, CSS0038211, CSS0018584
   follows step 2
2. an electron-transfer quinone + sn-glycerol 3-phosphate [in] => an electron-transfer quinol + glycerone phosphate [in] (EC 1.1.5.3; location: inner membrane (sensu Gram-negative Bacteria))
   no enzyme is linked to this step in the database

Genes (21): CSS0041617, CSS0021502, CSS0022745, CSS0000572, CSS0000987, CSS0002523, CSS0003260, CSS0005299, CSS0005700, CSS0006863, CSS0011029, CSS0030170, CSS0013186, CSS0033068, CSS0013740, CSS0014006, CSS0034710, CSS0015599, CSS0016001, CSS0038211, CSS0018584

The pathway described above is: glycerol-3-phosphate shuttle

Identifier: PWY-6118
Synonyms: G3P shuttle; glycerol-3-P shuttle
Pathway class: Other
Linked pathways: glycerone phosphate -> glycolysis I (from glucose 6-phosphate)
Evidence in the reference record: computational, experimental
References: PMID 2719977

Summary (from the reference record of this pathway):
The rates of oxidation and reduction of NAD and NADH must be balanced for the continuation of both catabolism and anabolism. NADH, produced in the cytosol during glycolysis, need to be oxidized to NAD+. The net NADH oxidation process in the cell occurs primarily via mitochondrial respiration. However, NADH cannot traverse the inner mitochondrial membrane [PMID 16661409]. Therefore, cytosolic reducing equivalents must be transferred to the mitochondria through metabolite shuttles that operate between the two compartments. One such shuttle is the glycerol-3-phosphate shuttle (G3P shuttle). This shuttle involves the combined actions of a cytoplasmic glycerol-3-phosphate dehydrogenase (NAD+) (EC 1.1.1.8) and a FAD-dependent mitochondrial glycerol-3-phosphate dehydrogenase (EC 1.1.5.3). The cytosolic enzyme consumes NADH during the conversion of dihydroxyacetone phosphate to sn-glycerol-3-phosphate, which can pass through the permeable mitochondrial outer membrane. sn-glycerol-3-phosphate is then reoxidized to dihydroxyacetone phosphate at the outer surface of the inner mitochondrial membrane by the mitochondrial FAD-dependent enzyme, which donates the electrons to the mitochondrial quinone pool. The dihydroxyacetone phosphate is subsequently channeled back to the cytosol. The shuttle operates in yeast, animals and plants [PMID 16415206].
